Gut microbiome atlas model msp_0509: Terpenoid backbone biosynthesis
Organism: Evtepia gabavorus (metagenomic species pangenome msp_0509)
16 reactions.
The model file names no subsystems; reactions are grouped by the subsystem or pathway that their identifiers have in BiGG, VMH, KEGG or MetaCyc, so a group may be only a fragment of its pathway.

1. (R)-Mevalonate:NAD+ oxidoreductase (CoA-acetylating) (rxn01500), EC 1.1.1.88
   2 NAD + CoA + Mevalonic acid <-> 2 NADH + 2 H+ + HMG-CoA  (cytosol)

2. ATP:(R)-mevalonate 5-phosphotransferase (rxn01607), EC 2.7.1.36
   ATP + Mevalonic acid -> ADP + 5-phosphomevalonate  (cytosol)

3. ATP:(R)-5-phosphomevalonate phosphotransferase (rxn02322), EC 2.7.4.2
   ATP + 5-phosphomevalonate <-> ADP + 5-diphosphomevalonate  (cytosol)

4. ATP:(R)-5-diphosphomevalonate carboxy-lyase (dehydrating) (rxn00829), EC 4.1.1.33
   ATP + 5-diphosphomevalonate -> ADP + Phosphate + CO2 + Isopentenyldiphosphate  (cytosol)

5. Dimethylallyl-diphosphate:isopentenyl-diphosphate (rxn01213), EC 2.5.1.1, 2.5.1.10, 2.5.1.29
   Isopentenyldiphosphate + DMAPP -> PPi + Geranyldiphosphate  (cytosol)

6. Geranyl-diphosphate:isopentenyl-diphosphate geranyltrans-transferase (rxn01466), EC 2.5.1.1, 2.5.1.10, 2.5.1.29
   Isopentenyldiphosphate + Geranyldiphosphate -> PPi + Farnesyldiphosphate  (cytosol)

7. trans,trans-Farnesyl-diphosphate:isopentenyl-diphosphate (rxn01486), EC 2.5.1.29
   Isopentenyldiphosphate + Farnesyldiphosphate -> PPi + Geranylgeranyl diphosphate  (cytosol)

8. decaprenyl synthase (rxn10785), EC 2.5.1.91
   7 Isopentenyldiphosphate + Farnesyldiphosphate -> 7 PPi + all trans Decaprenyl diphosphate  (cytosol)

9. di-trans,poly-cis-Decaprenyl-diphosphate:isopentenyl-diphosphate (rxn04308), EC 2.5.1.31
   7 Isopentenyldiphosphate + trans,trans,cis-Geranylgeranyl diphosphate -> 7 PPi + Bactoprenyl diphosphate  (cytosol)

10. CTP: 2-C-Methyl-D-erythritol 4-phosphate cytidylyltransferase (rxn03907), EC 2.7.7.60
   CTP + 2-C-methyl-D-erythritol4-phosphate <-> PPi + 4--cytidine5-diphospho-2-C-methyl-D-erythritol  (cytosol)

11. ATP: 4-(Cytidine 5'-diphospho)-2-C-methyl-D-erythritol (rxn03908), EC 2.7.1.148
   ATP + 4--cytidine5-diphospho-2-C-methyl-D-erythritol <-> ADP + 2-phospho-4--cytidine5-diphospho-2-C-methyl-D-erythritol  (cytosol)

12. 2-Phospho-4-(cytidine 5'-diphospho)-2-C-methyl-D-erythritol (rxn03910), EC 4.6.1.12
   CMP + 2-C-methyl-D-erythritol2-4-cyclodiphosphate -> 2-phospho-4--cytidine5-diphospho-2-C-methyl-D-erythritol  (cytosol)

13. 1-Deoxy-D-xylulose-5-phosphate isomeroreductase (rxn03958), EC 1.1.1.267
   NADP + 2-C-methyl-D-erythritol4-phosphate <-> NADPH + H+ + 1-deoxy-D-xylulose5-phosphate  (cytosol)

14. (E)-4-hydroxy-3-methylbut-2-en-1-yl-diphosphate:oxidized ferredoxinoxidoreductase (hydrating) (rxn14070), EC 1.17.7.1
   2-C-methyl-D-erythritol2-4-cyclodiphosphate + 2 Reducedferredoxin <-> H2O + 1-Hydroxy-2-methyl-2-butenyl 4-diphosphate + 2 Oxidizedferredoxin  (cytosol)

15. isopentenyl-diphosphate:NAD(P)+ oxidoreductase (rxn04113), EC 1.17.1.2
   NADPH + H+ + 1-Hydroxy-2-methyl-2-butenyl 4-diphosphate -> H2O + NADP + Isopentenyldiphosphate  (cytosol)

16. 1-hydroxy-2-methyl-2-(E)-butenyl 4-diphosphate reductase (dmpp) (rxn08352), EC 1.17.1.2
   NADH + H+ + 1-Hydroxy-2-methyl-2-butenyl 4-diphosphate -> H2O + NAD + DMAPP  (cytosol)